Organism: Jeotgalibaca dankookensis EX-07, genome GCF_002005405.1 (Bacilli); 1 of 6 orthologous groups of one pathway present.

- GdhA, Glutamate dehydrogenase (COG0334; EC 1.4.1.2;EC 1.4.1.4): BW727_RS02530 (WP_062467669.1, 446 aa)
  L-glutamate + NAD(+) + H2O = 2-oxoglutarate + NH4(+) + NADH + H(+); L-glutamate + NADP(+) + H2O = 2-oxoglutarate + NH4(+) + NADPH + H(+)
Not found in this genome: GlnA (COG0174), GltB1 (COG0067), GltB2 (COG0069), GltB3 (COG0070), GltD (COG0493)

Pathway or system: Glutamine biosynthesis.
